Organism: Microlunatus parietis. Proteins placed by automatic annotation (unreviewed entries).

Sub-pathway: sn-glycerol 3-phosphate from glycerol
Step 1 of 1: glycerol kinase (EC 2.7.1.30). Genes: glpK (BKA15_006795, A0A7Y9LGQ0)
  glycerol + ATP = sn-glycerol 3-phosphate + ADP + H(+) [RHEA:21644]

Pathway: glycerol degradation via glycerol kinase pathway (polyol metabolism) in Microlunatus parietis.
